# Protein homeostasis > ubiquitin-proteasome system > ubiquitin-fold protein conjugation > ubiquitin conjugation (ubiquitylation) > polyubiquitination > Ubc13-Uev1 conjugating E2 complex

Organism: Carpinus fangiana
Source: MapMan bin assignment (PLAZA 5.0)

Protein homeostasis > ubiquitin-proteasome system > ubiquitin-fold protein conjugation > ubiquitin conjugation (ubiquitylation) > polyubiquitination > Ubc13-Uev1 conjugating E2 complex > component Ubc13 (1):
- Cfa001497

Protein homeostasis > ubiquitin-proteasome system > ubiquitin-fold protein conjugation > ubiquitin conjugation (ubiquitylation) > polyubiquitination > Ubc13-Uev1 conjugating E2 complex > component Uev1 (2):
Cfa015007, Cfa016664

Identifier: 19.2.2.1.5.1
Parent bin: Protein homeostasis > ubiquitin-proteasome system > ubiquitin-fold protein conjugation > ubiquitin conjugation (ubiquitylation) > polyubiquitination
Child terms with annotated genes: Protein homeostasis > ubiquitin-proteasome system > ubiquitin-fold protein conjugation > ubiquitin conjugation (ubiquitylation) > polyubiquitination > Ubc13-Uev1 conjugating E2 complex > component Ubc13 (1); Protein homeostasis > ubiquitin-proteasome system > ubiquitin-fold protein conjugation > ubiquitin conjugation (ubiquitylation) > polyubiquitination > Ubc13-Uev1 conjugating E2 complex > component Uev1 (2)
